phaeogem Hapterophycus canaliculatus MALE: ubiquinol-9 biosynthesis (prokaryotic)
Organism: Hapterophycus canaliculatus
3 reactions and 22 genes.

reaction | equation | compartment | EC | gene rule | PMID
2-octaprenyl-3-methyl-5-hydroxy-6-methoxy-1,4-benzoquinone methyltransferase | S-adenosyl-L-methionine + 3-demethylubiquinol-9 -> H+ + ubiquinol-9 + S-adenosyl-L-homocysteine | cytosol | - | (H_canaliculatus_M_contigs10719_1_1) or (H_canaliculatus_M_contigs45778_1_1) or (H_canaliculatus_M_contigs11951_1_1) or (H_canaliculatus_M_contigs67266_1_1) | -
solanesyl-diphosphate:4-hydroxybenzoate nonaprenyltransferase | all-trans-nonaprenyl diphosphate + 4-Hydroxybenzoate -> 4-hydroxy-3-nonaprenylbenzoate + diphosphate | cytosol | - | (H_canaliculatus_M_contigs1401_1_1) or (H_canaliculatus_M_contigs1697_5_1) or (H_canaliculatus_M_contigs8037_1_1) | -
RXN-9242 | S-adenosyl-L-methionine + 2-methoxy-6-all trans-nonaprenyl-1,4-benzoquinol -> H+ + 6-methoxy-3-methyl-2-all-trans-nonaprenyl-1,4-benzoquinol + S-adenosyl-L-homocysteine | cytosol | - | (H_canaliculatus_M_contigs4076_1_1) or (H_canaliculatus_M_contigs17051_1_1) or (H_canaliculatus_M_contigs4411_2_1) or (H_canaliculatus_M_contigs16568_1_1) or (H_canaliculatus_M_contigs1494_6_1) or (H_canaliculatus_M_contigs15512_1_3) or (H_canaliculatus_M_contigs17465_1_1) or (H_canaliculatus_M_contigs4105_2_1) or (H_canaliculatus_M_contigs16424_1_1) or (H_canaliculatus_M_contigs23790_1_1) or (H_canaliculatus_M_contigs7745_1_1) or (H_canaliculatus_M_contigs11750_1_1 and H_canaliculatus_M_contigs2851_1_1 and H_canaliculatus_M_contigs1632_1_1 and H_canaliculatus_M_contigs41658_1_1) | -